Menaquinone biosynthesis in Perca flavescens

Class: Quinol/quinone metabolism. Proteins placed by automatic annotation (unreviewed entries).

Member: 4-hydroxybenzoate polyprenyltransferase (EC 2.5.1.39). Genes: EPR50_G00079600 (A0A484D6A7)
  menadiol + (2E,6E,10E)-geranylgeranyl diphosphate = menaquinol-4 + diphosphate [RHEA:74083]
  all-trans-decaprenyl diphosphate + 4-hydroxybenzoate = 4-hydroxy-3-(all-trans-decaprenyl)benzoate + diphosphate [RHEA:44564]
